Pathway: O-Antigen nucleotide sugar biosynthesis - Shewanella woodyi
KEGG pathway swd00541
Organism: Shewanella woodyi (Prokaryotes > Bacteria > other Gammaproteobacteria > Shewanella)
Genes are placed on KEGG's reference pathway by orthology. The organism may not use every step.
Class: Metabolism > Glycan biosynthesis and metabolism

The O-antigen is a repetitive glycan polymer with a repeat unit of two to six sugar residues, and comprises the outermost and immunogenic domain of the lipopolysaccharide (map00540). Most of the sugar residues are derived from nucleotide sugars and the genes for their biosynthesis seem to be well conserved among Gram-negative bacterial species. They include UDP-sugars synthesized from Glc-1P via UDP-Glc or from GlcNAc-1P via UDP-GlcNAc, GDP-sugars synthesized from Fru-6P via GDP-Man, and dTDP-sugars and CDP-sugars synthesized from Glc-1P via dTDP-Glc and CDP-Glc, respectively. CMP-sugars are also synthesized from UDP-GlcNAc. The O-antigen nucleotide sugar biosynthesis genes often form gene clusters with glycosyltransferase genes and other processing genes such as for translocation and polymerization.

dTDP-L-Rha biosynthesis, Glc-1P => dTDP-L-Rha (module M00793, complete in this genome)
Step 1: D-Glucose 1-phosphate => dTDP-glucose. dTTP + D-Glucose 1-phosphate <=> Diphosphate + dTDP-glucose (R02328, EC 2.7.7.24). Catalysed by glucose-1-phosphate thymidylyltransferase: Swoo_1681.
Step 2: dTDP-glucose => dTDP-4-oxo-6-deoxy-D-glucose. dTDP-glucose <=> dTDP-4-oxo-6-deoxy-D-glucose + H2O (R06513, EC 4.2.1.46). Catalysed by dTDP-glucose 4,6-dehydratase: Swoo_1683.
Step 3: dTDP-4-oxo-6-deoxy-D-glucose <=> dTDP-4-dehydro-beta-L-rhamnose (R06514, EC 5.1.3.13). Catalysed by dTDP-4-dehydrorhamnose 3,5-epimerase: Swoo_1682.
Step 4: dTDP-4-dehydro-beta-L-rhamnose => dTDP-L-rhamnose. dTDP-L-rhamnose + NADP+ <=> dTDP-4-dehydro-beta-L-rhamnose + NADPH + H+ (R02777, EC 1.1.1.133). Catalysed by dTDP-4-dehydrorhamnose reductase: Swoo_1661, Swoo_1684.

UDP-GalNAcA biosynthesis, UDP-GlcNAc => UDP-GalNAcA (module M01036, complete in this genome)
Step 1: UDP-N-acetyl-alpha-D-glucosamine => UDP-N-acetyl-2-amino-2-deoxy-D-glucuronate. UDP-N-acetyl-alpha-D-glucosamine + 2 NAD+ + H2O <=> UDP-N-acetyl-2-amino-2-deoxy-D-glucuronate + 2 NADH + 2 H+ (R00421, EC 1.1.1.136). Catalysed by UDP-N-acetyl-D-glucosamine/UDP-N-acetyl-D-galactosamine dehydrogenase: Swoo_1654.
Step 2: UDP-N-acetyl-2-amino-2-deoxy-D-glucuronate <=> UDP-N-acetyl-D-galactosaminuronic acid (R08706, EC 5.1.3.45). Catalysed by UDP-N-acetylglucosamine/UDP-N-acetyl-alpha-D-glucosaminouronate 4-epimerase: Swoo_1655.
Step 3: From the substrate of step 1: UDP-N-acetyl-alpha-D-glucosamine <=> UDP-N-acetyl-D-galactosamine (R00418, EC 5.1.3.7). Catalysed by UDP-N-acetylglucosamine/UDP-N-acetyl-alpha-D-glucosaminouronate 4-epimerase: Swoo_1655.
Step 4: UDP-N-acetyl-D-galactosamine => UDP-N-acetyl-D-galactosaminuronic acid. UDP-N-acetyl-D-galactosamine + 2 NAD+ + H2O <=> UDP-N-acetyl-D-galactosaminuronic acid + 2 NADH + 2 H+ (R06894, EC 1.1.1.-). Catalysed by UDP-N-acetyl-D-glucosamine/UDP-N-acetyl-D-galactosamine dehydrogenase: Swoo_1654.

UDP-L-FucNAc biosynthesis, UDP-GlcNAc => UDP-L-FucNAc (module M00923, partly present)
Step 1: UDP-N-acetyl-alpha-D-glucosamine => UDP-2-acetamido-2,6-dideoxy-beta-L-arabino-hexos-4-ulose. UDP-N-acetyl-alpha-D-glucosamine <=> UDP-2-acetamido-2,6-dideoxy-beta-L-arabino-hexos-4-ulose + H2O (R09697, EC 4.2.1.115). Catalysed by UDP-N-acetylglucosamine 4,6-dehydratase: Swoo_1660.
Step 2: UDP-2-acetamido-2,6-dideoxy-beta-L-arabino-hexos-4-ulose => UDP-2-acetamido-2,6-dideoxy-beta-L-lyxo-4-hexulose. Reaction R12553. No gene is listed for this step.
Step 3: UDP-2-acetamido-2,6-dideoxy-beta-L-lyxo-4-hexulose => UDP-2-acetamido-2,6-dideoxy-beta-L-talose. Reaction R12552. No gene is listed for this step.
Step 4: UDP-2-acetamido-2,6-dideoxy-beta-L-talose <=> UDP-N-acetyl-beta-L-fucosamine (R10676, EC 5.1.3.28). Catalysed by UDP-N-acetyl-L-fucosamine synthase: Swoo_1662.

Further reactions
UDP-N-acetyl-alpha-D-glucosamine => UDP-2-acetamido-4-dehydro-2,6-dideoxyglucose. UDP-N-acetyl-alpha-D-glucosamine <=> UDP-2-acetamido-4-dehydro-2,6-dideoxyglucose + H2O (R10266, EC 4.2.1.135). Catalysed by UDP-N-acetylglucosamine 4,6-dehydratase: Swoo_1680.
UDP-N-acetyl-alpha-D-glucosamine <=> UDP-N-acetyl-D-mannosamine (R00420, EC 5.1.3.14). Catalysed by UDP-N-acetylglucosamine 2-epimerase (non-hydrolysing): Swoo_1662.
D-Glucose 1-phosphate <=> UDP-glucose. UTP + D-Glucose 1-phosphate <=> Diphosphate + UDP-glucose (R00289, EC 2.7.7.9). Catalysed by UTP--glucose-1-phosphate uridylyltransferase: Swoo_1714.
N-Acetyl-alpha-D-glucosamine 1-phosphate => UDP-N-acetyl-alpha-D-glucosamine. UTP + N-Acetyl-alpha-D-glucosamine 1-phosphate <=> Diphosphate + UDP-N-acetyl-alpha-D-glucosamine (R00416, EC 2.7.7.23). Catalysed by bifunctional UDP-N-acetylglucosamine pyrophosphorylase / glucosamine-1-phosphate N-acetyltransferase: Swoo_4895.

Other genes on the map
Swoo_1713: UDP-glucose 4-epimerase [K01784; EC 5.1.3.2]
Swoo_0595: NAD-dependent epimerase/dehydratase [K01784; EC 5.1.3.2]
Swoo_3663: UDP-glucose 4-epimerase [K01784; EC 5.1.3.2]
Swoo_3151: phosphoglucomutase/phosphomannomutase alpha/beta/alpha domain I [K01840; EC 5.4.2.8]

Compounds on the reference map, across all species
UDP-glucose; UDP-N-acetyl-alpha-D-glucosamine; UDP-alpha-D-galactose; D-Fructose 6-phosphate; GDP-mannose; D-Glucose 1-phosphate; CMP-N-acetylneuraminate; UDP-glucuronate; UDP-N-acetyl-D-galactosamine; N-Acetylneuraminate; D-Mannose 6-phosphate; GDP-L-fucose; CDP-glucose; UDP-D-galacturonate; D-Mannose 1-phosphate; N-Acetyl-D-mannosamine; dTDP-4-dehydro-beta-L-rhamnose; dTDP-glucose; UDP-N-acetyl-D-mannosamine; CDP-4-dehydro-6-deoxy-D-glucose; GDP-4-dehydro-6-deoxy-D-mannose; CDP-abequose; UDP-L-iduronate; GDP-6-deoxy-D-talose; GDP-6-deoxy-D-mannose; dTDP-6-deoxy-beta-L-talose; dTDP-L-rhamnose; CDP-3,6-dideoxy-D-glucose; CDP-3,6-dideoxy-D-mannose; UDP-alpha-D-galactofuranose; dTDP-4-amino-4,6-dideoxy-D-glucose; CDP-4-dehydro-3,6-dideoxy-D-glucose; dTDP-4-amino-4,6-dideoxy-D-galactose; N-Acetyl-alpha-D-glucosamine 1-phosphate; UDP-N-acetyl-2-amino-2-deoxy-D-glucuronate; UDP-2-acetamido-4-dehydro-2,6-dideoxyglucose; UDP-2-acetamido-4-amino-2,4,6-trideoxy-alpha-D-glucose; dTDP-4-acetamido-4,6-dideoxy-D-glucose; UDP-N-acetyl-D-mannosaminouronate; dTDP-D-fucose; dTDP-4-oxo-6-deoxy-D-glucose; dTDP-3-oxo-6-deoxy-D-glucose; dTDP-3-amino-3,6-dideoxy-D-glucose; UDP-N-acetyl-D-galactosaminuronic acid; CDP-4-dehydro-3,6-dideoxy-D-glucose epimer; CDP-ascarylose; UDP-2,3-diacetamido-2,3-dideoxy-alpha-D-glucuronate; UDP-2,3-diacetamido-2,3-dideoxy-alpha-D-mannuronate; UDP-2-acetamido-2,6-dideoxy-beta-L-arabino-hexos-4-ulose; dTDP-3-amino-3,6-dideoxy-alpha-D-galactopyranose; dTDP-3-dehydro-6-deoxy-alpha-D-galactopyranose; UDP-4-amino-4,6-dideoxy-N-acetyl-beta-L-altrosamine; UDP-2,4-bis(acetamido)-2,4,6-trideoxy-beta-L-altropyranose; 2,4-Bis(acetamido)-2,4,6-trideoxy-beta-L-altropyranose; Pseudaminic acid; CMP-pseudaminic acid; dTDP-3-acetamido-3,6-dideoxy-alpha-D-galactopyranose; UDP-2-acetamido-3-amino-2,3-dideoxy-alpha-D-glucuronate; UDP-2-acetamido-2-deoxy-alpha-D-ribo-hex-3-uluronate; dTDP-4-acetamido-4,6-dideoxy-alpha-D-galactose; GDP-4-dehydro-3,6-dideoxy-alpha-D-mannose; GDP-beta-L-colitose; GDP-4-amino-4,6-dideoxy-alpha-D-mannose; GDP-4-acetamido-4,6-dideoxy-alpha-D-mannose; dTDP-alpha-D-fucofuranose; UDP-2-acetamido-2,6-dideoxy-beta-L-talose; UDP-2-acetamido-2,6-dideoxy-beta-L-lyxo-4-hexulose; UDP-N-acetyl-beta-L-fucosamine; UDP-2-acetamido-2-deoxy-alpha-D-galacturonamide; UDP-2,3-dideoxy-2-acetamido-3-acetamidino-alpha-D-mannuronic acid; UDP-2-acetamido-4-(D-alanylamino)-2,4,6-trideoxy-alpha-D-glucopyranose; UDP-2-acetamido-4-(D-alanylamino)-2,4,6-trideoxy-alpha-D-mannopyranose; 2-Acetamido-4-(D-alanylamino)-2,4,6-trideoxy-D-mannopyranose; 5-N-Acetyl-7-N-(D-alanyl)-legionaminic acid; CMP-5-N-acetyl-7-N-(D-alanyl)-legionaminic acid; UDP-2,4-diacetamido-2,4,6-trideoxy-beta-L-idose; UDP-2,4-diacetamido-2,4,6-trideoxy-beta-L-gulose; 2,4-Diacetamido-2,4,6-trideoxy-beta-L-gulose; 5,7-Diacetamido-3,5,7,9-tetradeoxy-L-glycero-D-galacto-non-2-ulosonic acid; CMP-5,7-diacetamido-3,5,7,9-tetradeoxy-L-glycero-D-galacto-non-2-ulosonic acid; dTDP-3-acetamido-3,6-dideoxy-alpha-D-glucose; UDP-2-acetamido-2,6-dideoxy-beta-L-mannose; UDP-2-acetamido-2,6-dideoxy-beta-L-glucose; UDP-2-acetamido-2,6-dideoxy-alpha-D-galactose; UDP-2-acetamido-2,6-dideoxy-alpha-D-glucose; UDP-2,6-dideoxy-2-acetamidino-beta-L-galactose; UDP-4-amino-4,6-dideoxy-N-acetyl-beta-L-idosamine; GDP-N-formyl-alpha-D-perosamine; UDP-2-acetamido-4-amino-2,4,6-trideoxy-D-galactose; UDP-2-acetamido-2-deoxy-L-altruronic acid

Modules complete in this genome
CMP-KDO biosynthesis, ribulose-5P => CMP-KDO (M00063)
dTDP-L-Rha biosynthesis, Glc-1P => dTDP-L-Rha (M00793)
UDP-GalNAcA biosynthesis, UDP-GlcNAc => UDP-GalNAcA (M01036)

Related pathways
Amino sugar and nucleotide sugar metabolism
